FMN biosynthesis in Mycetocola manganoxydans

Class: Cofactor biosynthesis. Proteins placed by automatic annotation (unreviewed entries).

Sub-pathway: FMN from riboflavin (ATP route)
Step 1 of 1: riboflavin kinase (EC 2.7.1.26); FAD synthase (EC 2.7.7.2). Genes: D9V29_11520 (A0A3L6ZPW4)
  riboflavin + ATP = FMN + ADP + H(+) [RHEA:14357]
  FMN + ATP + H(+) = FAD + diphosphate [RHEA:17237]
